Folate metabolism in Guyana massiliensis LF 3
Subsystem of AGORA2 Guyana massiliensis LF 3, a genome-scale metabolic model of Guyana massiliensis LF 3, version 2.01. It holds 11 reactions and 9 genes.
Reactions are grouped by the subsystem they have in other AGORA2 strains.

- chorismate + L-glutamine → 4-amino-4-deoxychorismate + L-glutamate in the cytoplasm. 4-amino-4-deoxychorismate synthase (EC 2.6.1.85), encoded by Guyana_massiliensis_LF_3.RAST.CDS.2146.
- ATP + Dihydropteroate + L-glutamate → ADP + 7,8-Dihydrofolate + H+ + phosphate in the cytoplasm. dihydrofolate synthase (EC 6.3.2.12), encoded by (Guyana_massiliensis_LF_3.RAST.CDS.2338 or Guyana_massiliensis_LF_3.RAST.CDS.2167) and (Guyana_massiliensis_LF_3.RAST.CDS.2167 or Guyana_massiliensis_LF_3.RAST.CDS.2338).
- 7,8-Dihydrofolate + NADP+ ⇌ Folate + NADPH in the cytoplasm. dihydrofolate reductase (EC 1.5.1.3), encoded by Guyana_massiliensis_LF_3.RAST.CDS.798 or Guyana_massiliensis_LF_3.RAST.CDS.2634.
- 7,8-Dihydrofolate + H+ + NADPH ⇌ NADP+ + 5,6,7,8-Tetrahydrofolate in the cytoplasm. Dihydrofolate Reductase (EC 1.5.1.3), encoded by Guyana_massiliensis_LF_3.RAST.CDS.2634 or Guyana_massiliensis_LF_3.RAST.CDS.798.
- ATP + L-glutamate + 5,6,7,8-Tetrahydrofolate → ADP + H+ + phosphate + Tetrahydrofolyl-[Glu](2) in the cytoplasm. TetrahydrofolateL-glutamate gamma-ligase (ADP-forming) (EC 6.3.2.17), encoded by (Guyana_massiliensis_LF_3.RAST.CDS.2167 or Guyana_massiliensis_LF_3.RAST.CDS.2338) and (Guyana_massiliensis_LF_3.RAST.CDS.2167 or Guyana_massiliensis_LF_3.RAST.CDS.2338).
- ATP + Formate + 5,6,7,8-Tetrahydrofolate → 10-Formyltetrahydrofolate + ADP + phosphate in the cytoplasm. Formate-Tetrahydrofolate Ligase (EC 6.3.2.17), encoded by Guyana_massiliensis_LF_3.RAST.CDS.1605.
- 10-Formyltetrahydrofolate + ATP + 4 L-glutamate → 10-formyltetrahydrofolate-[Glu](5) + ADP + 3 H2O + H+ + phosphate in the cytoplasm. Folylpolyglutamate Synthetase (10Fthf) (EC 6.3.2.17), encoded by (Guyana_massiliensis_LF_3.RAST.CDS.2167 or Guyana_massiliensis_LF_3.RAST.CDS.2338) and (Guyana_massiliensis_LF_3.RAST.CDS.2338 or Guyana_massiliensis_LF_3.RAST.CDS.2167).
- H2O + 5,10-Methenyltetrahydrofolate ⇌ 10-Formyltetrahydrofolate + H+ in the cytoplasm. Methenyltetrahydrofolate Cyclohydrolase (EC 3.5.4.9), encoded by Guyana_massiliensis_LF_3.RAST.CDS.1605 or (Guyana_massiliensis_LF_3.RAST.CDS.2587 and Guyana_massiliensis_LF_3.RAST.CDS.2587).
- 5-formyltetrahydrofolate(2-) + ATP → ADP + 5,10-Methenyltetrahydrofolate + phosphate in the cytoplasm. 5-Formethyltetrahydrofolate Cyclo-Ligase (EC 6.3.3.2), encoded by Guyana_massiliensis_LF_3.RAST.CDS.440.
- 5,10-Methylenetetrahydrofolate + NADP+ ⇌ 5,10-Methenyltetrahydrofolate + NADPH in the cytoplasm. Methylenetetrahydrofolate Dehydrogenase (NADP) (EC 1.5.1.5), encoded by Guyana_massiliensis_LF_3.RAST.CDS.2587 and Guyana_massiliensis_LF_3.RAST.CDS.2587.
- 5-Methyltetrahydrofolate + NADP+ ⇌ 2 H+ + 5,10-Methylenetetrahydrofolate + NADPH in the cytoplasm. methylenetetrahydrofolate reductase NADPH2 (EC 1.5.1.20), encoded by Guyana_massiliensis_LF_3.RAST.CDS.1859.